EMBL GEMs Saccharopolyspora flava DSM 44771: Anaplerotic Reactions
Organism: Saccharopolyspora flava DSM 44771
7 reactions and 7 genes.
The model file names no subsystems; reactions are grouped by the subsystem or pathway that their identifiers have in BiGG, VMH, KEGG or MetaCyc, so a group may be only a fragment of its pathway.

1. Isocitrate lyase, EC 4.1.3.1
   Isocitrate => Glyoxylate + Succinate  (cytosol)
   Genes: WP_093421053.1

2. Malate synthase, EC 2.3.3.9
   Acetyl-CoA + Glyoxylate + H2O => CoA + H+ + L-Malate  (cytosol)
   Genes: WP_093414099.1

3. Malic enzyme (NAD), EC 1.1.1.39
   L-Malate + NAD+ => CO2 + NADH + Pyruvate  (cytosol)
   Genes: WP_093414638.1

4. Malic enzyme (NADP), EC 1.1.1.40
   L-Malate + NADP+ => CO2 + NADPH + Pyruvate  (cytosol)
   Genes: WP_093414638.1 or WP_093415442.1

5. Inorganic diphosphatase, EC 3.6.1.1
   H2O + Diphosphate => H+ + 2 Phosphate  (cytosol)
   Genes: WP_093415185.1 or WP_093415595.1

6. Inorganic triphosphatase, EC 3.6.1.25
   H2O + Inorganic triphosphate => H+ + Phosphate + Diphosphate  (cytosol)
   Genes: WP_093415185.1

7. Phosphoenolpyruvate carboxykinase, EC 4.1.1.49
   ATP + Oxaloacetate => ADP + CO2 + Phosphoenolpyruvate  (cytosol)
   Genes: WP_093419752.1